Pathway: mRNA surveillance pathway - Mya arenaria (softshell)
KEGG pathway maea03015
Organism: Mya arenaria (softshell) (Eukaryotes > Animals > other Protostomes > Mollusks)
Genes are placed on KEGG's reference pathway by orthology. The organism may not use every step.
Only part of this genome's gene assignments is listed here.
Class: Genetic Information Processing > Translation

The mRNA surveillance pathway is a quality control mechanism that detects and degrades abnormal mRNAs. These pathways include nonsense-mediated mRNA decay (NMD), nonstop mRNA decay (NSD), and no-go decay (NGD). NMD is a mechanism that eliminates mRNAs containing premature translation-termination codons (PTCs). In vertebrates, PTCs trigger efficient NMD when located upstream of an exon junction complex (EJC). Upf3, together with Upf1 and Upf2, may signal the presence of the PTC to the 5'end of the transcript, resulting in decapping and rapid exonucleolytic digestion of the mRNA. In the NSD pathway, which targets mRNAs lacking termination codons, the ribosome is believed to translate through the 3' untranslated region and stall at the end of the poly(A) tail. NSD involves an eRF3-like protein, Ski7p, which is hypothesized to bind the empty A site of the ribosome and recruit the exosome to degrade the mRNA from the 3' end. NGD targets mRNAs with stalls in translation elongation for endonucleolytic cleavage in a process involving the Dom34 and Hbs1 proteins.

## Interactions and regulation (reference wiring, genes placed by orthology)
- Key: -> activation, -| inhibition, => induced expression, =| repressed expression, --- binding, -+- dissociation, ..> indirect effect, -/- lost interaction, ... state change.
- 128229080 [NCBP1] --- 128219948 [NCBP2]/128220480 [NCBP2]; 128227816 [UPF1]
- the complex of 128229629 [CPSF3] + 128208234 [CPSF2] + 128244787 [CPSF1] + 128225199 [CPSF4] --- the complex of 128246200 [PFS2] + 128218390 [WDR82] + 128204888 [PPP1C] group (128204888 [PPP1C], 128208025 [PPP1C], 128229619 [PPP1C], 128229620 [PPP1C]) + 128246532 [SSU72]
- 128208251 [NXF] --- 128227902 [NXT1_2]
- 128209622 [SYMPK] --- the complex of 128203060 [CSTF1] + 128238205 [CSTF2] + 128238385 [CSTF3]
- 128202778 [SMG1] --- 128213226 [PPP2C] group (128213226 [PPP2C], 128234934 [PPP2R1], 128211569 [PPP2R2], 128211667 [PPP2R2], 128208426 [PPP2R3], 128207966 [PPP2R5])
- 128202778 [SMG1] -> 128227816 [UPF1] (phosphorylation, binding/association)
- 128213226 [PPP2C] group --- 128227373 [SMG5]; 128230951 [SMG6]
- 128227373 [SMG5] --- 128227816 [UPF1]
- 128230951 [SMG6] --- 128227816 [UPF1]
- 128213622 [HBS1] --- 128232347 [PELO]

## Genes
- 128244986: mRNA (guanine-N7-)-methyltransferase [K00565; EC 2.1.1.56]
- 128234934: serine/threonine-protein phosphatase 2A regulatory subunit A [K03456]
- 128211569: serine/threonine-protein phosphatase 2A 55 kDa regulatory subunit B alpha isoform-like isoform X1 [K04354]
- 128211667: serine/threonine-protein phosphatase 2A 55 kDa regulatory subunit B alpha isoform-like isoform X1 [K04354]
- 128213226: serine/threonine-protein phosphatase 2A catalytic subunit [K04382; EC 3.1.3.16]
- 128209622: symplekin [K06100]
- 128204888: uncharacterized protein LOC128204888 [K06269; EC 3.1.3.16]
- 128208025: serine/threonine-protein phosphatase PP1-beta catalytic subunit [K06269; EC 3.1.3.16]
- 128229619: serine/threonine-protein phosphatase alpha-2 isoform [K06269; EC 3.1.3.16]
- 128229620: serine/threonine-protein phosphatase alpha-2 isoform [K06269; EC 3.1.3.16]
- 128232347: protein pelota [K06965]
- 128202778: serine/threonine-protein kinase SMG1 [K08873; EC 2.7.11.1]
- 128230951: protein SMG6 [K11124; EC 3.1.-.-]
- 128227373: protein SMG5 [K11125]
- 128208426: serine/threonine-protein phosphatase 2A regulatory subunit B'' subunit gamma-like isoform X1 [K11583]
- 128207966: LOW QUALITY PROTEIN: serine/threonine-protein phosphatase 2A 56 kDa regulatory subunit alpha isoform-like [K11584]
- 128223946: spliceosome RNA helicase DDX39B [K12812; EC 5.6.2.7]
- 128224075: spliceosome RNA helicase DDX39B [K12812; EC 5.6.2.7]
- 128228608: RNA-binding protein 8A-like [K12876]
- 128214155: protein mago nashi homolog 2 [K12877]
- 128214189: protein mago nashi homolog 2 [K12877]
- 128220319: THO complex subunit 4-A-like [K12881]
- 128225057: THO complex subunit 4-like [K12881]
- 128229080: nuclear cap-binding protein subunit 1-like [K12882]
- 128219948: nuclear cap-binding protein subunit 2-like isoform X1 [K12883]
- 128220480: nuclear cap-binding protein subunit 2-like [K12883]
- 128209876: eukaryotic initiation factor 4A-III [K13025; EC 5.6.2.7]
- 128231257: RNA-binding protein cabeza-like [K13098]
- 128208488: pinin-like [K13114]
- 128221413: pinin-like [K13114]
- 128206042: polyadenylate-binding protein 4-like [K13126]
- 128206062: polyadenylate-binding protein 4-like [K13126]
- 128205465: mRNA-capping enzyme [K13917; EC 2.7.7.50, 3.6.1.74]
- 128208251: nuclear RNA export factor [K14284]
- 128227902: NTF2-related export protein 1/2 [K14285]
- 128236284: partner of Y14 and mago-like [K14294]
- 128236746: histone deacetylase complex subunit SAP18 [K14324]
- 128223798: RNA-binding protein with serine-rich domain 1-B-like isoform X1 [K14325]
- 128227816: regulator of nonsense transcripts 1 [K14326; EC 5.6.2.5, 5.6.2.3]
- 128217943: regulator of nonsense transcripts 2 [K14327]
- 128208840: poly(A) polymerase [K14376; EC 2.7.7.19]
- 128243777: polyadenylate-binding protein 2 [K14396]
- 128244824: cleavage and polyadenylation specificity factor subunit 5 [K14397]
- 128245137: polyribonucleotide 5'-hydroxyl-kinase [K14399; EC 2.7.1.78]
- 128244787: cleavage and polyadenylation specificity factor subunit 1 [K14401]
- 128208234: cleavage and polyadenylation specificity factor subunit 2 [K14402]
- 128229629: cleavage and polyadenylation specificity factor subunit 3 [K14403; EC 3.1.27.-]
- 128225199: cleavage and polyadenylation specificity factor subunit 4 [K14404]
- 128203060: cleavage stimulation factor subunit 1 [K14406]
- 128238205: cleavage stimulation factor subunit 2 [K14407]
- 128238385: cleavage stimulation factor subunit 3 [K14408]
- 128213622: elongation factor 1 alpha-like protein [K14416]
- 128218390: WD repeat-containing protein 82-like [K14962]
- 128246200: polyadenylation factor subunit 2 [K15542]
- 128246532: RNA polymerase II subunit A C-terminal domain phosphatase SSU72 [K15544; EC 3.1.3.16]
- 128202682: ATP-dependent RNA helicase DDX19A-like [K18655; EC 5.6.2.7]
- 128229685: nucleoporin GLE1 [K18723]
